Organism: Petunia axillaris
Source: MapMan bin assignment (PLAZA 5.0)

Genes assigned to this bin (4):
Peaxi162Scf00025g01315, Peaxi162Scf00948g00222, Peaxi162Scf00619g00024, Peaxi162Scf00123g01014

MapMan bin: RNA biosynthesis > DNA-dependent RNA polymerase (Pol) complexes > Pol I-V shared regulatory components > subunit 11
Identifier: 15.1.6.9
Parent bin: RNA biosynthesis > DNA-dependent RNA polymerase (Pol) complexes > Pol I-V shared regulatory components
